Propanoate degradation in Desulfuromonas thiophila

Class: Organic acid metabolism. Proteins placed by automatic annotation (unreviewed entries).

Member: aconitate hydratase (EC 4.2.1.3); 2-methylisocitrate dehydratase (EC 4.2.1.99). Genes: SAMN05661003_1219 (A0A1G7EK59)
  citrate = D-threo-isocitrate [RHEA:10336]
  (2S,3R)-3-hydroxybutane-1,2,3-tricarboxylate = 2-methyl-cis-aconitate + H2O [RHEA:17941]
